Gluconeogenesis in Bartonella koehlerae C-29

Class: Carbohydrate biosynthesis. Proteins placed by automatic annotation (unreviewed entries).

Member: glucose-6-phosphate isomerase (EC 5.3.1.9). Genes: pgi (O9A_00430, A0A067W7B5)
  alpha-D-glucose 6-phosphate = beta-D-fructose 6-phosphate [RHEA:11816]
Member: triose-phosphate isomerase (EC 5.3.1.1). Genes: tpiA (O9A_00789, A0A067W6Z3)
  D-glyceraldehyde 3-phosphate = dihydroxyacetone phosphate [RHEA:18585]
